Organism: Selaginella moellendorffii
Source: MapMan bin assignment (PLAZA 5.0)

Genes assigned to this bin (1):
- SMO340G0149

MapMan bin: DNA damage response > DNA repair polymerase activities > DNA polymerase zeta heterodimer > processivity subunit REV7
Identifier: 14.2.6.2
Parent bin: DNA damage response > DNA repair polymerase activities > DNA polymerase zeta heterodimer
